# RNA processing > messenger ribonucleoparticle (mRNP) export > TREX/THO mRNP trafficking complex > mRNA export adaptor activities > mRNA-binding adaptor (ALY/Tho4)

Organism: Zostera marina
Source: MapMan bin assignment (PLAZA 5.0)

Genes assigned to this bin (2):
- Zosma03g30890
- Zosma01g25040

Identifier: 16.10.1.2.1
Parent bin: RNA processing > messenger ribonucleoparticle (mRNP) export > TREX/THO mRNP trafficking complex > mRNA export adaptor activities
